Ubiquinone biosynthesis in Candolleomyces aberdarensis

Class: Cofactor biosynthesis. Proteins placed by automatic annotation (unreviewed entries).

Member: 2-methoxy-6-polyprenyl-1,4-benzoquinol methylase (EC 2.1.1.201). Genes: COQ5 (EST38_g1444, A0A4Q2DZG7)
  a 2-methoxy-6-(all-trans-polyprenyl)benzene-1,4-diol + S-adenosyl-L-methionine = a 5-methoxy-2-methyl-3-(all-trans-polyprenyl)benzene-1,4-diol + S-adenosyl-L-homocysteine + H(+) [RHEA:28286]
Member: 3-demethylubiquinol 3-O-methyltransferase (EC 2.1.1.64); polyprenyldihydroxybenzoate methyltransferase (EC 2.1.1.114). Genes: COQ3 (EST38_g7142, A0A4Q2DFW2)
  a 3-demethylubiquinol + S-adenosyl-L-methionine = a ubiquinol + S-adenosyl-L-homocysteine + H(+) [RHEA:44380]
  a 3-demethylubiquinone + S-adenosyl-L-methionine = a ubiquinone + S-adenosyl-L-homocysteine [RHEA:81215]
  a 3,4-dihydroxy-5-(all-trans-polyprenyl)benzoate + S-adenosyl-L-methionine = a 4-hydroxy-3-methoxy-5-(all-trans-polyprenyl)benzoate + S-adenosyl-L-homocysteine + H(+) [RHEA:44452]
Member: 4-hydroxybenzoate polyprenyltransferase (EC 2.5.1.39). Genes: EST38_g1207 (A0A4Q2DWH8), EST38_g1214 (A0A4Q2DWK6)
  an all-trans-polyprenyl diphosphate + 4-hydroxybenzoate = a 4-hydroxy-3-(all-trans-polyprenyl)benzoate + diphosphate [RHEA:44504]
Member: 3-demethoxyubiquinol 3-hydroxylase (EC 1.14.99.60). Genes: COQ7 (EST38_g1648, A0A4V1Q536)
  a 5-methoxy-2-methyl-3-(all-trans-polyprenyl)benzene-1,4-diol + AH2 + O2 = a 3-demethylubiquinol + A + H2O [RHEA:50908]
Member: 4-hydroxy-3-methoxy-5-polyprenylbenzoate decarboxylase (EC 4.1.1.130). Genes: COQ4 (EST38_g5151, A0A4V1Q433)
  a 4-hydroxy-3-methoxy-5-(all-trans-polyprenyl)benzoate + H(+) = a 2-methoxy-6-(all-trans-polyprenyl)phenol + CO2 [RHEA:81179]
